Organism: Castanea mollissima
Source: PlantRegMap (part 5 of 24)

Genes with the motif in their promoter, continued:
g34685, g27257, g44662, g53304, g39448, g36911, snap_masked-scaffold04596-abinit-gene-0.13, g3508, maker-scaffold06826-snap-gene-0.5, g47207, augustus_masked-scaffold00701-abinit-gene-0.4, maker-scaffold10824-augustus-gene-0.13, g68798, augustus_masked-scaffold01167-abinit-gene-0.2, maker-scaffold20254-snap-gene-0.4, g22092, maker-scaffold05498-augustus-gene-0.12, g37060, snap_masked-scaffold22954-abinit-gene-0.1, g63161, g77372, maker-scaffold00213-snap-gene-1.28, maker-scaffold00733-snap-gene-0.51, g15229, maker-scaffold01090-snap-gene-0.39,
maker-scaffold00255-augustus-gene-1.13, maker-scaffold21347-snap-gene-0.4, g38417, augustus_masked-scaffold04511-abinit-gene-0.6, g26595, g74668, g69961, maker-scaffold23573-augustus-gene-0.4, maker-scaffold06850-augustus-gene-0.4, g55890, g17809, g3983, g24802, maker-scaffold12689-augustus-gene-0.5, g30828, augustus_masked-scaffold03504-abinit-gene-0.9, g10193, g15097, g4673, snap_masked-scaffold00570-abinit-gene-0.17, g75780, g24546, g1713, g7293, g12541,
maker-scaffold00361-snap-gene-1.13, augustus_masked-scaffold11772-abinit-gene-0.0, maker-scaffold04102-augustus-gene-0.30, augustus_masked-scaffold03797-abinit-gene-0.0, g76701, g41400, g41621, maker-scaffold09027-snap-gene-0.9, g44750, g48916, g71379, augustus_masked-scaffold01995-abinit-gene-0.4, g60914, augustus_masked-scaffold00935-abinit-gene-0.7, maker-scaffold15860-snap-gene-0.5, augustus_masked-scaffold00272-abinit-gene-1.3, g12483, maker-scaffold18556-augustus-gene-0.2, g39471, g21285, g64554, augustus_masked-scaffold05871-abinit-gene-0.2, g34557, g21562, maker-scaffold16064-snap-gene-0.4,
g1097, g26576, g14279, maker-scaffold12741-augustus-gene-0.8, augustus_masked-scaffold01462-abinit-gene-0.7, g60576, g48996, augustus_masked-scaffold01894-abinit-gene-0.2, maker-scaffold36872-snap-gene-0.3, g45080, maker-scaffold03865-augustus-gene-0.14, maker-scaffold03725-augustus-gene-0.14, maker-scaffold05351-augustus-gene-0.9, g53567, g68379, maker-scaffold00562-snap-gene-0.31, maker-scaffold06956-snap-gene-0.14, g341, maker-scaffold01927-augustus-gene-0.11, g71409, g43738, g61477, g41611, g42539, g28721,
g60327, g5990, g32445, augustus_masked-scaffold02457-abinit-gene-0.6, g53804, maker-scaffold01007-augustus-gene-0.36, g2201, g55463, snap_masked-scaffold00295-abinit-gene-0.13, g20808, g16824, maker-scaffold16690-augustus-gene-0.3, g51816, maker-scaffold02331-snap-gene-0.37, g3158, g29949, maker-scaffold03767-snap-gene-0.12, g38998, g54582, g6597, g69387, augustus_masked-scaffold31865-abinit-gene-0.0, snap_masked-scaffold21679-abinit-gene-0.1, g68994, augustus_masked-scaffold22920-abinit-gene-0.0,
augustus_masked-scaffold03941-abinit-gene-0.8, snap_masked-scaffold01907-abinit-gene-0.8, g57206, g2899, g106, maker-scaffold07293-augustus-gene-0.10, maker-scaffold02218-augustus-gene-0.34, g18573, maker-scaffold03078-augustus-gene-0.18, maker-scaffold01815-snap-gene-0.29, g16116, g10210, g21939, g180, g48940, g19812, g49735, maker-scaffold11807-augustus-gene-0.9, g52883, g38752, augustus_masked-scaffold04879-abinit-gene-0.8, maker-scaffold01375-snap-gene-0.39, g27068, g1454, augustus_masked-scaffold01489-abinit-gene-0.5,
g27164, g36251, g33689, g26727, g12866, g48597, maker-scaffold00859-snap-gene-0.56, maker-scaffold25552-augustus-gene-0.2, g28017, maker-scaffold01951-augustus-gene-0.33, maker-scaffold01590-snap-gene-0.50, g71595, g16603, maker-scaffold10874-augustus-gene-0.6, g36969, g61403, g75125, maker-scaffold16107-snap-gene-0.4, maker-scaffold12592-snap-gene-0.9, g48275, g46795, g12555, g10117, g30339, g16794,
snap_masked-scaffold05775-abinit-gene-0.7, g58932, augustus_masked-scaffold04121-abinit-gene-0.4, augustus_masked-scaffold05052-abinit-gene-0.3, augustus_masked-scaffold03744-abinit-gene-0.2, g32697, g40913, augustus_masked-scaffold08117-abinit-gene-0.1, g50855, g18540, maker-scaffold17937-snap-gene-0.6, g41672, g49092, g44290, g57660, g53360, g31246, g45018, g2090, maker-scaffold00069-augustus-gene-1.60, g31201, g32028, g44313, g3599, g52403,
g8321, g72830, g50689, augustus_masked-scaffold04447-abinit-gene-0.2, maker-scaffold10854-snap-gene-0.13, g5526, g17550, g51613, g48308, g68875, g62864, g7787, g38278, maker-scaffold05995-augustus-gene-0.13, augustus_masked-scaffold00793-abinit-gene-0.6, g51381, g25524, g51414, g54234, g29436, g19731, g24801, g52589, g11254, g32425,
g64744, g45999, maker-scaffold09234-augustus-gene-0.6, g22216, augustus_masked-scaffold00472-abinit-gene-0.0, maker-scaffold00152-snap-gene-1.25, g10417, maker-scaffold05879-snap-gene-0.9, g62706, maker-scaffold14167-augustus-gene-0.4, maker-scaffold01006-snap-gene-0.24, g56504, g43777, g20853, augustus_masked-scaffold27461-abinit-gene-0.0, g62066, maker-scaffold00021-snap-gene-2.26, maker-scaffold11746-augustus-gene-0.6, g16881, g32328, g63424, g53251, g38295, g49885, maker-scaffold00019-augustus-gene-0.36,
maker-scaffold05881-augustus-gene-0.8, g56212, g8688, g13545, g50868, g59069, maker-scaffold03793-augustus-gene-0.8, g27663, maker-scaffold01414-snap-gene-0.31, maker-scaffold00091-augustus-gene-0.40, g20843, maker-scaffold04086-snap-gene-0.23, maker-scaffold08156-augustus-gene-0.10, g27920, g33273, augustus_masked-scaffold01278-abinit-gene-0.0, g46013, g71177, g43935, g47287, maker-scaffold05470-augustus-gene-0.16, g15605, maker-scaffold00333-snap-gene-0.35, g5979, maker-scaffold11487-augustus-gene-0.11,
maker-scaffold07101-snap-gene-0.17, g29242, g41361, g22537, maker-scaffold01756-snap-gene-0.30, g44440, maker-scaffold09230-augustus-gene-0.4, snap_masked-scaffold00829-abinit-gene-0.14, g25905, snap_masked-scaffold02654-abinit-gene-0.27, maker-scaffold06128-snap-gene-0.5, maker-scaffold09314-augustus-gene-0.5, augustus_masked-scaffold17963-abinit-gene-0.0, maker-scaffold00175-snap-gene-0.42, g76463, g4038, g14282, g24594, maker-scaffold19808-augustus-gene-0.2, maker-scaffold05738-snap-gene-0.12, g65439, g8192, augustus_masked-scaffold01277-abinit-gene-0.2, g56239, g37612,
g35634, g29009, g41249, g7017, maker-scaffold03433-snap-gene-0.25, g45327, g63877, maker-scaffold06063-snap-gene-0.16, g58336, g5550, g64434, g6813, g63109, g48800, g60879, maker-scaffold14396-augustus-gene-0.2, g51195, g30065, maker-scaffold08423-snap-gene-0.15, g10511, g24962, g30728, maker-scaffold02525-snap-gene-0.18, g35062, g48107,
g48923, g47106, g40993, g38065, g26107, maker-scaffold04855-snap-gene-0.15, g29997, g49622, augustus_masked-scaffold00981-abinit-gene-0.1, g67415, g19844, snap_masked-scaffold03481-abinit-gene-0.4, g10669, maker-scaffold12998-augustus-gene-0.9, g44925, g74915, g20245, g20760, g28687, g31047, maker-scaffold22497-augustus-gene-0.3, g15927, g4216, maker-scaffold02060-augustus-gene-0.31, maker-scaffold02961-snap-gene-0.27,
maker-scaffold02290-augustus-gene-0.19, g35797, g32928, g11644, g34795, g62507, maker-scaffold01256-snap-gene-0.31, g38029, maker-scaffold07528-augustus-gene-0.21, g2956, g56823, g4395, maker-scaffold03406-snap-gene-0.30, g1071, maker-scaffold04445-augustus-gene-0.11, g49250, augustus_masked-scaffold02466-abinit-gene-0.7, g43593, g35725, g38440, g19796, g9073, g36070, augustus_masked-scaffold00795-abinit-gene-0.15, g53070,
maker-scaffold03548-snap-gene-0.18, g38211, snap_masked-scaffold03694-abinit-gene-0.6, maker-scaffold00105-snap-gene-0.43, g33583, g7452, g5552, maker-scaffold07053-augustus-gene-0.17, g35443, g22020, g3265, maker-scaffold01313-augustus-gene-0.39, g42138, augustus_masked-scaffold01925-abinit-gene-0.9, g30641, augustus_masked-scaffold00739-abinit-gene-0.17, g30409, g69101, g60852, augustus_masked-scaffold05012-abinit-gene-0.0, g10119, maker-scaffold08577-augustus-gene-0.12, maker-scaffold02070-snap-gene-0.33, g837, g38221,
g67335, g14549, g52172, maker-scaffold08819-snap-gene-0.12, maker-scaffold05357-augustus-gene-0.14, g2067, maker-scaffold06251-augustus-gene-0.5, g12209, g50604, maker-scaffold02695-augustus-gene-0.26, maker-scaffold24104-augustus-gene-0.2, g49748, g7941, g15066, maker-scaffold02239-augustus-gene-0.27, augustus_masked-scaffold02514-abinit-gene-0.1, g2391, g65421, maker-scaffold01946-snap-gene-0.42, g60186, g18772, maker-scaffold00797-augustus-gene-0.23, g26142, g79725, g2801,
g1714, maker-scaffold01885-snap-gene-0.37, g59348, maker-scaffold11646-augustus-gene-0.5, g49542, augustus_masked-scaffold31575-abinit-gene-0.0, g68649, g21386, g12122, g574, g36284, g60616, augustus_masked-scaffold27996-abinit-gene-0.0, g26257, g45489, g29307, augustus_masked-scaffold22349-abinit-gene-0.0, maker-scaffold02455-augustus-gene-0.25, g59063, g40521, g13290, g71435, maker-scaffold13361-augustus-gene-0.4, g12702, maker-scaffold09565-augustus-gene-0.6,
augustus_masked-scaffold00198-abinit-gene-0.1, g13486, g3952, g9387, maker-scaffold00323-augustus-gene-0.48, g34249, g73596, maker-scaffold04985-augustus-gene-0.10, g33721, g38097, g45543, g40046, g25594, maker-scaffold00166-snap-gene-0.26, maker-scaffold11629-snap-gene-0.8, g30963, augustus_masked-scaffold00944-abinit-gene-0.1, augustus_masked-scaffold00629-abinit-gene-0.5, g21367, g12752, g13695, maker-scaffold01543-augustus-gene-0.25, g51163, maker-scaffold06446-augustus-gene-0.6, g52411,
g48766, g75152, snap_masked-scaffold00898-abinit-gene-0.19, g27953, maker-scaffold06888-augustus-gene-0.11, g51382, g64139, g13423, g30558, maker-scaffold05365-augustus-gene-0.12, g2958, g19977, maker-scaffold03223-augustus-gene-0.18, maker-scaffold04061-augustus-gene-0.8, g59876, g25747, g57244, g46418, g13633, g55770, g28157, augustus_masked-scaffold09633-abinit-gene-0.2, maker-scaffold01507-snap-gene-0.33, g63750, g41078,
g47091, g58433, augustus_masked-scaffold02212-abinit-gene-0.7, g268, maker-scaffold07256-snap-gene-0.16, maker-scaffold00220-augustus-gene-0.24, g24492, maker-scaffold00230-snap-gene-0.33, augustus_masked-scaffold02257-abinit-gene-0.10, g25871, snap_masked-scaffold08493-abinit-gene-0.2, g16414, maker-scaffold01141-augustus-gene-0.27, g54780, g19405, g51719, augustus_masked-scaffold11140-abinit-gene-0.0, g78780, g15650, maker-scaffold00589-snap-gene-0.59, augustus_masked-scaffold18797-abinit-gene-0.0, g2650, maker-scaffold00063-snap-gene-1.54, maker-scaffold06373-augustus-gene-0.11, maker-scaffold05838-augustus-gene-0.2,
maker-scaffold02976-augustus-gene-0.15, maker-scaffold03853-augustus-gene-0.25, maker-scaffold01141-augustus-gene-0.26, augustus_masked-scaffold14581-abinit-gene-0.0, g452, g56873, augustus_masked-scaffold02933-abinit-gene-0.4, g9318, g58559, g2706, g39751, g39571, maker-scaffold11477-snap-gene-0.9, maker-scaffold20750-snap-gene-0.4, g9337, augustus_masked-scaffold27745-abinit-gene-0.1, g11635, maker-scaffold09802-augustus-gene-0.9, g14995, maker-scaffold00259-snap-gene-1.24, g7579, maker-scaffold01556-augustus-gene-0.16, g16798, g12842, augustus_masked-scaffold10912-abinit-gene-0.0,
g50130, g14426, augustus_masked-scaffold00574-abinit-gene-0.0, g8101, g31439, g67641, augustus_masked-scaffold19964-abinit-gene-0.0, g7858, g10008, maker-scaffold03692-augustus-gene-0.7, maker-scaffold02505-augustus-gene-0.20, g64160, maker-scaffold10014-snap-gene-0.12, maker-scaffold13063-augustus-gene-0.8, g51430, g17177, g48624, g51703, g41626, g10845, g42755, g73293, g24946, g55586, g20218,
maker-scaffold04333-augustus-gene-0.12, maker-scaffold20764-augustus-gene-0.3, g53080, g55530, g52488, maker-scaffold04053-augustus-gene-0.11, g72296, augustus_masked-scaffold11702-abinit-gene-0.2, g76925, maker-scaffold00687-augustus-gene-0.35, augustus_masked-scaffold01518-abinit-gene-0.4, maker-scaffold02364-augustus-gene-0.25, g63107, g8443, maker-scaffold01937-snap-gene-0.30, augustus_masked-scaffold02466-abinit-gene-0.2, g70790, maker-scaffold03213-snap-gene-0.19, maker-scaffold40854-augustus-gene-0.2, g54455, g47762, g13717, g47075, g24133, g68658,
augustus_masked-scaffold00132-abinit-gene-0.12, g16508, g13469, g49201, g31036, maker-scaffold10970-augustus-gene-0.7, maker-scaffold02715-augustus-gene-0.22, g49846, maker-scaffold00830-augustus-gene-0.44, snap_masked-scaffold04021-abinit-gene-0.14, g13356, g6479, g51302, g36612, g71041, g54229, g45034, g18863, maker-scaffold02204-augustus-gene-0.34, g41548, g76188, maker-scaffold39933-augustus-gene-0.2, g60418, maker-scaffold04965-augustus-gene-0.21, maker-scaffold02392-snap-gene-0.27,
maker-scaffold09373-snap-gene-0.10, augustus_masked-scaffold08414-abinit-gene-0.1, snap_masked-scaffold07076-abinit-gene-0.7, augustus_masked-scaffold07309-abinit-gene-0.0, g39180, maker-scaffold10332-augustus-gene-0.9, g7853, maker-scaffold17562-snap-gene-0.6, g42038, augustus_masked-scaffold00737-abinit-gene-0.14, g76164, snap_masked-scaffold12342-abinit-gene-0.7, maker-scaffold09168-snap-gene-0.5, g77707, g23838, g1215, maker-scaffold06120-snap-gene-0.24, g62388, maker-scaffold08278-augustus-gene-0.11, maker-scaffold04502-snap-gene-0.30, g11169, augustus_masked-scaffold01801-abinit-gene-0.0, maker-scaffold10650-augustus-gene-0.6, g45825, maker-scaffold04316-snap-gene-0.20,
maker-scaffold03907-snap-gene-0.27, augustus_masked-scaffold00937-abinit-gene-0.3, maker-scaffold14140-augustus-gene-0.5, maker-scaffold03597-augustus-gene-0.9, maker-scaffold03805-augustus-gene-0.19, g72558, g46678, g19089, g63664, g28568, maker-scaffold03822-snap-gene-0.17, g7471, g26207, g56022, g19086, g10450, maker-scaffold06271-augustus-gene-0.5, g27780, g46409, g24843, g14297, g50455, g25001, g20239, snap_masked-scaffold03390-abinit-gene-0.20,
maker-scaffold03269-snap-gene-0.17, augustus_masked-scaffold02412-abinit-gene-0.5, g32314, g42182, g38692, g32471, augustus_masked-scaffold00954-abinit-gene-0.10, maker-scaffold01040-augustus-gene-0.27, g36574, g62382, maker-scaffold01457-augustus-gene-0.38, g10344, g39175, g54680, g69864, g9805, g65894, g29742, g51201, g74355, maker-scaffold03113-augustus-gene-0.17, g19951, g54264, maker-scaffold03712-snap-gene-0.21, g72356,
g67861, g33571, maker-scaffold00433-snap-gene-1.14, g68416, augustus_masked-scaffold06030-abinit-gene-0.0, g74971, g58903, g56609, snap_masked-scaffold01698-abinit-gene-0.19, snap_masked-scaffold01204-abinit-gene-0.37, g12265, g1718, g76346, maker-scaffold11941-snap-gene-0.5, g21335, g67423, snap_masked-scaffold07337-abinit-gene-0.12, snap_masked-scaffold01898-abinit-gene-0.15, maker-scaffold01813-snap-gene-0.35, augustus_masked-scaffold05527-abinit-gene-0.3, g6516, maker-scaffold01354-snap-gene-0.47, maker-scaffold07629-snap-gene-0.5, g16111, g13799,
g40650, maker-scaffold01304-snap-gene-0.31, g32760, g40907, g6825, g37943, g22878, g14013, g20692, g59139, g51557, g51889, g9991, g78402, g45461, g41069, g6849, g41556, g40205, maker-scaffold10585-snap-gene-0.8, g25850, g10345, maker-scaffold08220-augustus-gene-0.4, g50098, maker-scaffold06113-augustus-gene-0.12,
g32013, g7878, g52422, maker-scaffold12908-augustus-gene-0.5, g49694, g41171, g53740, maker-scaffold14792-augustus-gene-0.6, maker-scaffold00679-augustus-gene-0.45, g18523, maker-scaffold00286-augustus-gene-0.28, g25249, g47627, g23415, maker-scaffold16437-snap-gene-0.5, g3242, maker-scaffold07666-snap-gene-0.15, g51853, g13708, g34605, maker-scaffold11285-snap-gene-0.6, g48798, maker-scaffold20715-augustus-gene-0.2, augustus_masked-scaffold05801-abinit-gene-0.3, g28080,
g3304, maker-scaffold03971-augustus-gene-0.14, g44904, augustus_masked-scaffold01294-abinit-gene-0.9, maker-scaffold06614-snap-gene-0.16, augustus_masked-scaffold02771-abinit-gene-0.2, maker-scaffold01470-augustus-gene-0.25, g3726, g22566, augustus_masked-scaffold00099-abinit-gene-0.4, g18854, maker-scaffold04691-snap-gene-0.6, g11340, g24108, maker-scaffold06746-snap-gene-0.13, maker-scaffold01118-snap-gene-0.45, g9409, augustus_masked-scaffold01565-abinit-gene-0.0, maker-scaffold10456-augustus-gene-0.11, g52162, g13571, maker-scaffold00464-augustus-gene-1.14, augustus_masked-scaffold06488-abinit-gene-0.3, g16522, g18548,
g40702, g26982, snap_masked-scaffold04303-abinit-gene-0.11, g54755, g25584, g19516, augustus_masked-scaffold06705-abinit-gene-0.3, augustus_masked-scaffold13986-abinit-gene-0.4, maker-scaffold08931-snap-gene-0.10, g11143, augustus_masked-scaffold09769-abinit-gene-0.0, g24602, g73392, augustus_masked-scaffold03346-abinit-gene-0.7, augustus_masked-scaffold06982-abinit-gene-0.0, maker-scaffold03324-augustus-gene-0.20, g14674, g38922, maker-scaffold02764-augustus-gene-0.15, g21592, g29332, g60934, g77485, maker-scaffold19876-augustus-gene-0.2, maker-scaffold02083-augustus-gene-0.30,
g41530, snap_masked-scaffold00200-abinit-gene-0.21, g58060, g12937, augustus_masked-scaffold28759-abinit-gene-0.0, g36082, g5069, g52990, g43459, g68507, g712, augustus_masked-scaffold02461-abinit-gene-0.0, g48583, maker-scaffold04340-snap-gene-0.9, g51069, augustus_masked-scaffold09333-abinit-gene-0.0, augustus_masked-scaffold13254-abinit-gene-0.0, g35550, g28013, g67766, g43792, g6854, g41010, g22170, augustus_masked-scaffold06091-abinit-gene-0.1,
g6945, g36975, g42086, g795, g61770, augustus_masked-scaffold03766-abinit-gene-0.7, maker-scaffold05069-augustus-gene-0.8, maker-scaffold17239-snap-gene-0.5, g59192, g34011, g2416, g4662, g21143, g32025, g4848, g22632, maker-scaffold00657-snap-gene-0.38, g60464, g22162, g26219, g64020, g16213, augustus_masked-scaffold00731-abinit-gene-0.3, maker-scaffold02071-snap-gene-0.36, g36096,
augustus_masked-scaffold03728-abinit-gene-0.4, g70540, g12132, augustus_masked-scaffold13692-abinit-gene-0.0, maker-scaffold02061-augustus-gene-0.23, g63120, g26088, g59047, g46665, g41051, g65584, maker-scaffold10731-augustus-gene-0.10, g38880, maker-scaffold12115-snap-gene-0.6, maker-scaffold00475-augustus-gene-1.17, maker-scaffold00202-snap-gene-1.22, g63036, g64028, g18644, g14466, g49506, g21606, g19221, g28708, g42303,
g19838, g40027, snap_masked-scaffold07023-abinit-gene-0.7, g40787, g13965, g49666, g21535, g54305, augustus_masked-scaffold07125-abinit-gene-0.1, maker-scaffold06480-snap-gene-0.11, g73623, augustus_masked-scaffold06129-abinit-gene-0.5, g44452, g30003, g18607, maker-scaffold01517-snap-gene-0.28, g68127, g34442, maker-scaffold00759-snap-gene-0.63, augustus_masked-scaffold06851-abinit-gene-0.3, augustus_masked-scaffold00099-abinit-gene-1.0, g40916, g18217, maker-scaffold01163-augustus-gene-0.28, g54000,
g12625, g38902, g41915, g34827, g11408, g11630, g28500, g26598, maker-scaffold01128-augustus-gene-0.14, g8589, g73618, maker-scaffold04299-snap-gene-0.24, g4308, maker-scaffold02559-augustus-gene-0.25, g39593, augustus_masked-scaffold39334-abinit-gene-0.0, g13093, g5314, g27262, maker-scaffold21695-snap-gene-0.3, augustus_masked-scaffold01710-abinit-gene-0.3, g40716, g48748, g12548, maker-scaffold01594-augustus-gene-0.19,
g1284, g78011, augustus_masked-scaffold00549-abinit-gene-0.2, g4005, maker-scaffold05500-snap-gene-0.16, g39707, augustus_masked-scaffold02171-abinit-gene-0.4, g24177, maker-scaffold00302-snap-gene-0.48, g7139, maker-scaffold11526-augustus-gene-0.11, maker-scaffold17823-snap-gene-0.7, g7445, augustus_masked-scaffold00866-abinit-gene-0.1, g15984, g78115, maker-scaffold03786-snap-gene-0.18, g13336, g65708, snap_masked-scaffold00801-abinit-gene-0.35, g26744, g50580, g30815, g50202, g53105,
g32887, g58691, g41608, maker-scaffold01919-snap-gene-0.23, maker-scaffold10793-snap-gene-0.9, g19852, g74730, augustus_masked-scaffold09395-abinit-gene-0.2, maker-scaffold00633-augustus-gene-0.40, g9070, g42746, g13032, maker-scaffold01657-augustus-gene-0.22, g21169, maker-scaffold06887-snap-gene-0.12, snap_masked-scaffold00219-abinit-gene-0.12, g19140, maker-scaffold16461-augustus-gene-0.2, g66587, augustus_masked-scaffold03983-abinit-gene-0.6, maker-scaffold07900-augustus-gene-0.20, maker-scaffold12171-augustus-gene-0.5, maker-scaffold00300-snap-gene-0.26, maker-scaffold06057-snap-gene-0.13, g24635,
maker-scaffold02043-snap-gene-0.33, g28191, g2908, maker-scaffold00182-augustus-gene-1.28, maker-scaffold08611-augustus-gene-0.7, g11746, g1185, g26672, g43654, g44103, g26326, g33103, g37692, g15970, g44068, g14515, g41124, g13052, g11373, maker-scaffold11231-snap-gene-0.2, g10009, maker-scaffold11227-augustus-gene-0.7, g32463, g68003, g38122,
g3205, g62923, snap_masked-scaffold06032-abinit-gene-0.6, g19928, g13704, augustus_masked-scaffold10047-abinit-gene-0.0, g7645, maker-scaffold12038-augustus-gene-0.8, g79640, augustus_masked-scaffold01326-abinit-gene-0.0, g38160, maker-scaffold00295-augustus-gene-0.26, g15442, augustus_masked-scaffold10641-abinit-gene-0.1, g10276, maker-scaffold00793-snap-gene-0.26, g37949, augustus_masked-scaffold15222-abinit-gene-0.0, g35941, maker-scaffold13030-snap-gene-0.3, maker-scaffold02151-augustus-gene-0.17, g22014, g50881, augustus_masked-scaffold00275-abinit-gene-1.2, maker-scaffold04161-snap-gene-0.26,
augustus_masked-scaffold00552-abinit-gene-0.6, g70664, g72121, g12207, g49862, g77498, augustus_masked-scaffold01359-abinit-gene-0.5, maker-scaffold01194-augustus-gene-0.43, g64569, g23147, g64, g67768, g37001, maker-scaffold01455-snap-gene-0.44, g18842, g50707, g56807, g32080, g30857, g32513, maker-scaffold01488-augustus-gene-0.39, g77793, maker-scaffold02933-augustus-gene-0.13, g39512, g29043,
g17439, augustus_masked-scaffold03132-abinit-gene-0.6, g70139, g42839, maker-scaffold14402-augustus-gene-0.4, maker-scaffold01452-augustus-gene-0.29, g6262, g1313, g65751, g12399, maker-scaffold01334-snap-gene-0.33, g51389, g78379, g67138, g19259, maker-scaffold18793-snap-gene-0.5, maker-scaffold03637-snap-gene-0.15, g4675, g33945, g66885, g20985, maker-scaffold09072-augustus-gene-0.9, g11058, g61615, g34700,
augustus_masked-scaffold40588-abinit-gene-0.0, g65970, g31031, g34326, g44190, g18302, g78154, g27587, snap_masked-scaffold03862-abinit-gene-0.9, g31804, maker-scaffold15889-augustus-gene-0.3, g69158, g53414, g45801, g31991, maker-scaffold02282-augustus-gene-0.36, maker-scaffold00412-augustus-gene-1.23, maker-scaffold36723-snap-gene-0.2, maker-scaffold15479-augustus-gene-0.7, snap_masked-scaffold01117-abinit-gene-0.27, g61042, snap_masked-scaffold06707-abinit-gene-0.7, g1934, g26927, g17970,
g29289, snap_masked-scaffold03653-abinit-gene-0.4, g25113, maker-scaffold13665-snap-gene-0.8, g33155, maker-scaffold17420-snap-gene-0.5, g9143, g38667, g50473, g9630, g49100, g42871, g23337, maker-scaffold03983-snap-gene-0.26, maker-scaffold00884-augustus-gene-0.32, g1479, g7901, g45341, maker-scaffold01401-snap-gene-0.24, maker-scaffold05792-augustus-gene-0.12, g30219, g26338, g54831, snap_masked-scaffold02226-abinit-gene-0.22, g62675,
g11867, g47319, g25054, g36552, maker-scaffold02337-snap-gene-0.18, maker-scaffold07571-snap-gene-0.11, snap_masked-scaffold01544-abinit-gene-0.18, g8623, g13557, g45826, maker-scaffold04459-snap-gene-0.26, maker-scaffold02150-augustus-gene-0.24, g18438, g43275, g55295, maker-scaffold33159-augustus-gene-0.2, g37604, g33592, g9320, maker-scaffold00377-augustus-gene-0.32, g47776, g1603, g41717, maker-scaffold04367-snap-gene-0.15, augustus_masked-scaffold04528-abinit-gene-0.5,
augustus_masked-scaffold09785-abinit-gene-0.2, g26747, maker-scaffold00852-augustus-gene-0.17, g2147, g71539, g69626, maker-scaffold00995-augustus-gene-0.36, g6716, g13567, g1956, g37788, maker-scaffold01141-augustus-gene-0.29, maker-scaffold00038-augustus-gene-2.18, augustus_masked-scaffold19767-abinit-gene-0.0, g59941, g22354, g47611, maker-scaffold01627-snap-gene-0.44, g46932, g5424, g27028, maker-scaffold19357-snap-gene-0.3, g69391, snap_masked-scaffold08856-abinit-gene-0.3, g31669,
g60655, g14311, maker-scaffold34926-snap-gene-0.2, g6918, g26246, g38094, g38987, g1814, g67161, augustus_masked-scaffold05235-abinit-gene-0.1, g69341, augustus_masked-scaffold09801-abinit-gene-0.1, maker-scaffold13694-augustus-gene-0.2, g17322, g57401, maker-scaffold00679-augustus-gene-0.44, g35942, maker-scaffold02452-augustus-gene-0.14, g943, g5015, g16860, g13897, g4350, maker-scaffold03502-augustus-gene-0.28, augustus_masked-scaffold28244-abinit-gene-0.2,
g65154, augustus_masked-scaffold07902-abinit-gene-0.0, g12656, g45791, g55278, g71922, g45760, g52884, augustus_masked-scaffold30814-abinit-gene-0.0, maker-scaffold01325-augustus-gene-0.31, g21223, g4353, snap_masked-scaffold12423-abinit-gene-0.12, maker-scaffold00067-augustus-gene-1.37, maker-scaffold00511-snap-gene-0.45, g22856, g65041, g67744, g12250, augustus_masked-scaffold01281-abinit-gene-0.4, g67658, maker-scaffold00820-snap-gene-0.49, g10808, g597, maker-scaffold01669-snap-gene-0.32,
g74294, maker-scaffold15329-augustus-gene-0.4, g50516, g35306, augustus_masked-scaffold22782-abinit-gene-0.0, g57895, g33050, g20437, maker-scaffold34174-augustus-gene-0.3, augustus_masked-scaffold32568-abinit-gene-0.0, g73586, g50671, augustus_masked-scaffold04899-abinit-gene-0.3, g14550, g62146, g5263, g64795, g40091, maker-scaffold01791-augustus-gene-0.34, maker-scaffold04733-augustus-gene-0.9, g40308, maker-scaffold00025-snap-gene-0.26, g69629, g9061, snap_masked-scaffold10769-abinit-gene-0.5,
snap_masked-scaffold01565-abinit-gene-0.19, g48155, g37204, g63818, augustus_masked-scaffold00153-abinit-gene-0.3, maker-scaffold05144-augustus-gene-0.10, g42956, g32534, g2826, maker-scaffold08447-snap-gene-0.8, g41939, g35883, maker-scaffold00079-augustus-gene-0.30, augustus_masked-scaffold08725-abinit-gene-0.0, g5530, maker-scaffold12413-snap-gene-0.6, g792, g38676, maker-scaffold00298-augustus-gene-1.16, maker-scaffold00263-snap-gene-1.34, g40717, augustus_masked-scaffold07344-abinit-gene-0.1, g18859, g67324, g51047,
g73262, g13962, g30767, g52655, maker-scaffold03282-augustus-gene-0.25, g8863, maker-scaffold02877-augustus-gene-0.19, snap_masked-scaffold01414-abinit-gene-0.21, g56778, g48039, augustus_masked-scaffold06094-abinit-gene-0.0, g13462, augustus_masked-scaffold00656-abinit-gene-0.13, maker-scaffold04001-snap-gene-0.19, g1380, g35972, g41981, maker-scaffold20328-augustus-gene-0.6, g19039, g37244, maker-scaffold06891-augustus-gene-0.11, maker-scaffold00043-augustus-gene-2.10, maker-scaffold02825-augustus-gene-0.31, g19162, g68311,
g60871, g3338, g36460, maker-scaffold00698-augustus-gene-0.35, g69177, g48198, g6573, augustus_masked-scaffold07775-abinit-gene-0.5, g64047, maker-scaffold03295-augustus-gene-0.23, g13296, g5694, g75289, snap_masked-scaffold02546-abinit-gene-0.14, maker-scaffold04907-augustus-gene-0.11, g44834, maker-scaffold03984-augustus-gene-0.27, g54617, maker-scaffold00479-augustus-gene-0.32, g21158, g42826, g2052, augustus_masked-scaffold36028-abinit-gene-0.0, maker-scaffold03099-snap-gene-0.26, g56178

Regulon: maker-scaffold00227-augustus-gene-0.34 targets
